Organism: Flavobacterium commune. Proteins placed by automatic annotation (unreviewed entries).

Sub-pathway: D-xylulose 5-phosphate from L-arabinose (bacterial route)
Step 1 of 3: L-arabinose isomerase (EC 5.3.1.4). Genes: araA (BIW12_00195, A0A1D9P658)
  beta-L-arabinopyranose = L-ribulose [RHEA:14821]
Step 2 of 3: ribulokinase (EC 2.7.1.16). Genes: BIW12_00205 (A0A1D9P7A6)
  L-ribulose + ATP = L-ribulose 5-phosphate + ADP + H(+) [RHEA:22072]

Pathway: L-arabinose degradation via L-ribulose (carbohydrate degradation) in Flavobacterium commune.
